# Paenibacillus durus ATCC 35681

Carbohydrate-active enzymes of this genome, by CAZy family (locus or protein name [GenBank protein]).
Taxonomy ID: 1333534
Lineage: cellular organisms; Bacteria; Bacillati; Bacillota; Bacilli; Caryophanales; Paenibacillaceae; Paenibacillus; Paenibacillus durus
Glycoside Hydrolases (GH) in 58 proteins; GlycosylTransferases (GT) in 64 proteins; Carbohydrate Esterases (CE) in 10 proteins; Carbohydrate-Binding Modules (CBM) in 19 proteins

GH1 (1): VK70_04750 [AKG33970.1]
GH3 (2): VK70_12430 [AKG35283.1]; VK70_03805 [AKG33817.1]
GH4 (2): VK70_16395 [AKG35946.1]; VK70_09310 [AKG34745.1]
GH13 (11): VK70_26135 [AKG37509.1]; VK70_15645 [AKG35828.1]; VK70_02415 [AKG33580.1]; VK70_24795 [AKG37972.1]; VK70_24530 [AKG37965.1]; VK70_21000 [AKG37901.1]; VK70_05945 [AKG34173.1]; VK70_21200 [AKG36720.1]; VK70_07195 [AKG34386.1]; VK70_03820 [AKG33819.1]; VK70_03900 [AKG37586.1]
GH18 (1): VK70_18795 [AKG37847.1]
GH23 (2): VK70_15030 [AKG35721.1]; VK70_05515 [AKG37618.1]
GH24 (1): VK70_07270 [AKG34398.1]
GH26 (2): VK70_01920 [AKG33499.1]; VK70_01915 [AKG33498.1]
GH27+CBM61+CBM61+GH27+CBM35+CBM61+GH31 (1): VK70_17600 [AKG36153.1]
GH29 (1): VK70_21580 [AKG36783.1]
GH31 (6): VK70_19225 [AKG36414.1]; VK70_24805 [AKG37973.1]; VK70_20805 [AKG37896.1]; VK70_08450 [AKG34606.1]; VK70_24890 [AKG37323.1]; VK70_24885 [AKG37322.1]
GH32 (11): VK70_02470 [AKG33590.1]; VK70_01625 [AKG33453.1]; VK70_20895 [AKG37898.1]; VK70_10215 [AKG37702.1]; VK70_06290 [AKG34231.1]; VK70_02475 [AKG33591.1]; VK70_11875 [AKG35183.1]; VK70_01620 [AKG33452.1]; VK70_24585 [AKG37276.1]; VK70_15330 [AKG35777.1]; VK70_18405 [AKG37843.1]
GH36 (1): VK70_00580 [AKG33290.1]
GH65 (1): VK70_05125 [AKG34034.1]
GH66 (3): VK70_00910 [AKG37531.1]; VK70_07665 [AKG37651.1]; VK70_24810 [AKG37974.1]
GH66+CBM35 (1): VK70_02420 [AKG33581.1]
GH68 (2): VK70_10220 [AKG34893.1]; VK70_10225 [AKG34894.1]
GH97 (1): VK70_06400 [AKG34247.1]
GH136+CBM66 (1): VK70_04010 [AKG33853.1]
GH172 (1): VK70_18410 [AKG36287.1]
GHnc (1): VK70_01305 [AKG37539.1]
GT1 (3): VK70_14095 [AKG35566.1]; VK70_14100 [AKG35567.1]; VK70_09490 [AKG34774.1]
GT2 (20): VK70_24860 [AKG37317.1]; VK70_23315 [AKG37073.1]; VK70_16605 [AKG35984.1]; VK70_01865 [AKG33489.1]; VK70_16765 [AKG36006.1]; VK70_06190 [AKG34213.1]; VK70_25530 [AKG37421.1]; VK70_01240 [AKG33399.1]; VK70_19830 [AKG37866.1]; VK70_16475 [AKG35960.1]; VK70_06180 [AKG34211.1]; VK70_16755 [AKG36005.1]; VK70_16760 [AKG37819.1]; VK70_01285 [AKG33408.1]; VK70_03445 [AKG33756.1]; VK70_15405 [AKG35790.1]; VK70_19865 [AKG36510.1]; VK70_23645 [AKG37943.1]; VK70_16595 [AKG35982.1]; VK70_19840 [AKG36505.1]
GT4 (18): VK70_01235 [AKG33398.1]; VK70_05915 [AKG34168.1]; VK70_23310 [AKG37072.1]; VK70_05965 [AKG34176.1]; VK70_16600 [AKG35983.1]; VK70_01895 [AKG33494.1]; VK70_13045 [AKG35384.1]; VK70_01300 [AKG33411.1]; VK70_01220 [AKG33396.1]; VK70_10955 [AKG35014.1]; VK70_16500 [AKG35965.1]; VK70_01890 [AKG33493.1]; VK70_01900 [AKG33495.1]; VK70_23635 [AKG37126.1]; VK70_01295 [AKG33410.1]; VK70_06185 [AKG34212.1]; VK70_06790 [AKG34315.1]; VK70_01280 [AKG33407.1]
GT5 (1): VK70_11030 [AKG35026.1]
GT8 (1): VK70_05825 [AKG34154.1]
GT26 (2): VK70_01875 [AKG33490.1]; VK70_20330 [AKG36584.1]
GT28 (3): VK70_09345 [AKG34749.1]; VK70_02025 [AKG33517.1]; VK70_14850 [AKG35691.1]
GT32 (1): VK70_01250 [AKG33401.1]
GT35 (2): VK70_25225 [AKG37981.1]; VK70_01530 [AKG33435.1]
GT39 (1): VK70_25525 [AKG37996.1]
GT51 (2): VK70_22730 [AKG36978.1]; VK70_19765 [AKG36492.1]
GT119 (3): VK70_14855 [AKG35692.1]; VK70_07920 [AKG34509.1]; VK70_20490 [AKG36611.1]
GT121 (1): VK70_01870 [AKG37549.1]
GT122 (1): VK70_01245 [AKG33400.1]
GTnc (5): VK70_04230 [AKG33888.1]; VK70_16440 [AKG35954.1]; VK70_16545 [AKG35972.1]; VK70_16550 [AKG35973.1]; VK70_04235 [AKG33889.1]
CE4 (7): VK70_10915 [AKG37715.1]; VK70_11810 [AKG35170.1]; VK70_25765 [AKG37438.1]; VK70_25490 [AKG37995.1]; VK70_01755 [AKG33470.1]; VK70_04745 [AKG37605.1]; VK70_09930 [AKG34846.1]
CE9 (1): VK70_16465 [AKG35959.1]
CE14 (1): VK70_13050 [AKG35385.1]
CBM13 (2): VK70_24555 [AKG37966.1]; VK70_07250 (fragment) [AKG34394.1]
CBM32 (1): VK70_01925 [AKG37550.1]
CBM34+GH13 (1): VK70_11025 [AKG35025.1]
CBM48+GH13 (1): VK70_23655 [AKG37944.1]
CBM48+GH13+CBM41 (1): VK70_04835 [AKG33985.1]
CBM50 (5): VK70_22005 [AKG36854.1]; VK70_11270 [AKG35067.1]; VK70_06515 [AKG34266.1]; VK70_19635 [AKG36483.1]; VK70_10920 [AKG37716.1]
CBM50+CBM50+CBM50 (1): VK70_19430 [AKG36447.1]
CBM66+CBM66+GH32+CBM66 (1): VK70_06310 [AKG37631.1]
CBM114+CE26 (1): VK70_10950 [AKG37718.1]